Organism: Frondihabitans PAMC 28766 SR6, genome GCF_001577365.1 (Actinomycetota); 5 of 8 orthologous groups of one pathway present.

- PlsC, 1-acyl-sn-glycerol-3-phosphate acyltransferase (COG0204; EC 2.3.1.51): AX769_RS01570 (WP_239451897.1, 297 aa), AX769_RS09645 (WP_157887546.1, 220 aa), AX769_RS11885 (WP_066279532.1, 229 aa), AX769_RS15575 (WP_239451814.1, 257 aa)
  a 1-acyl-sn-glycero-3-phosphate + an acyl-CoA = a 1,2-diacyl-sn-glycero-3-phosphate + CoA
- CdsA, CDP-diglyceride synthetase (COG0575; EC 2.7.7.41): AX769_RS15305 (WP_082763853.1, 324 aa)
  a 1,2-diacyl-sn-glycero-3-phosphate + CTP + H(+) = a CDP-1,2-diacyl-sn-glycerol + diphosphate
- Cls, Phosphatidylserine/phosphatidylglycerophosphate/cardiolipin synthase (COG1502; EC 2.7.8.8): AX769_RS01180 (WP_066275015.1, 487 aa), AX769_RS10370 (WP_066278911.1, 532 aa), AX769_RS22445 (WP_162269035.1, 364 aa)
  a CDP-1,2-diacyl-sn-glycerol + L-serine = a 1,2-diacyl-sn-glycero-3-phospho-L-serine + CMP + H(+)
- PgsA, Phosphatidylglycerophosphate synthase (COG0558; EC 2.7.8.5): AX769_RS01730 (WP_066275235.1, 437 aa), AX769_RS09325 (WP_066278499.1, 269 aa), AX769_RS12535 (WP_066279808.1, 255 aa), AX769_RS25200 (WP_066279112.1, 221 aa)
  a CDP-1,2-diacyl-sn-glycerol + sn-glycerol 3-phosphate = a 1,2-diacyl-sn-glycero-3-phospho-(1'-sn-glycero-3'-phosphate) + CMP + H(+)
- PgpB, Membrane-associated phospholipid phosphatase (COG0671; EC 3.1.3.27): AX769_RS12135 (WP_082763790.1, 249 aa)
  a 1,2-diacyl-sn-glycero-3-phospho-(1'-sn-glycero-3'-phosphate) + H2O = a 1,2-diacyl-sn-glycero-3-phospho-(1'-sn-glycerol) + phosphate
Not found in this genome: PlsB (COG2937), Psd (COG0688), PgpA (COG1267)

Pathway or system: Phospholipid biosynthesis.
